PHAs Metabolism in Brachybacterium phenoliresistens W13A50
Subsystem of EMBL GEMs Brachybacterium phenoliresistens W13A50, a genome-scale metabolic model of Brachybacterium phenoliresistens W13A50. It holds 8 reactions and 1 gene.
The model file names no subsystems; reactions are grouped by the subsystem or pathway that their identifiers have in BiGG, VMH, KEGG or MetaCyc, so a group may be only a fragment of its pathway.

- (R)-3-Hydroxydodecanoyl-[acyl-carrier protein] + CoA ⇌ Acyl carrier protein + (R)-3-Hydroxydodecanoyl-CoA in the cytosol. 3 Hydroxyacyl ACPCoA Transacylase, no gene assigned.
- (R)-3-Hydroxytetradecanoyl-[acyl-carrier protein] + CoA ⇌ Acyl carrier protein + (R)-3-hydroxytetradecanoyl-coa in the cytosol. 3 Hydroxyacyl ACPCoA Transacylase, no gene assigned.
- (R)-3-Hydroxyhexanoyl-[acyl-carrier protein] + CoA ⇌ Acyl carrier protein + (R)-Hydroxyhexanoyl-CoA in the cytosol. 3 Hydroxyacyl ACPCoA Transacylase, no gene assigned.
- (R)-3-Hydroxyoctanoyl-[acyl-carrier protein] + CoA ⇌ Acyl carrier protein + (R)-Hydroxyoctanoyl-CoA in the cytosol. 3 Hydroxyacyl ACPCoA Transacylase, no gene assigned.
- 3-Oxooctanoyl-CoA + H+ + NADPH ⇌ NADP+ + (R)-Hydroxyoctanoyl-CoA in the cytosol. 3R  3 Hydroxyacyl CoANADP oxidoreductase (EC 1.1.1.36), encoded by WP_038371372.1.
- 3-Oxohexanoyl-CoA + H+ + NADPH ⇌ NADP+ + (R)-Hydroxyhexanoyl-CoA in the cytosol. 3R  3 Hydroxyacyl CoANADP oxidoreductase (EC 1.1.1.36), encoded by WP_038371372.1.
- 3-Oxotetradecanoyl-CoA + H+ + NADPH ⇌ NADP+ + (R)-3-hydroxytetradecanoyl-coa in the cytosol. 3R  3 Hydroxyacyl CoANADP oxidoreductase (EC 1.1.1.36), encoded by WP_038371372.1.
- 3-Oxododecanoyl-CoA + H+ + NADPH ⇌ NADP+ + (R)-3-Hydroxydodecanoyl-CoA in the cytosol. R  Hydroxyacyl CoANADP oxidoreductase, encoded by WP_038371372.1.